Protein homeostasis > autophagy > nucleation complexes
Carpinus fangiana, MapMan bin assignment (PLAZA 5.0)

Identifier: 19.3.2
Parent bin: Protein homeostasis > autophagy
Child terms with annotated genes: Protein homeostasis > autophagy > nucleation complexes > phosphatidylinositol 3-kinase component VPS34/PI3K (2); Protein homeostasis > autophagy > nucleation complexes > regulatory component VPS30/ATG6 (2); Protein homeostasis > autophagy > nucleation complexes > regulatory kinase component VPS15 (1); Protein homeostasis > autophagy > nucleation complexes > complex-I component ATG14 (1); Protein homeostasis > autophagy > nucleation complexes > complex-II component VPS38/UVRAG (2)

Protein homeostasis > autophagy > nucleation complexes > phosphatidylinositol 3-kinase component VPS34/PI3K (2):
Cfa022200, Cfa009167

Protein homeostasis > autophagy > nucleation complexes > regulatory component VPS30/ATG6 (2):
- Cfa003807
- Cfa022403

Protein homeostasis > autophagy > nucleation complexes > regulatory kinase component VPS15 (1):
- Cfa003165

Protein homeostasis > autophagy > nucleation complexes > complex-I component ATG14 (1):
Cfa015941

Protein homeostasis > autophagy > nucleation complexes > complex-II component VPS38/UVRAG (2):
Cfa023794, Cfa014938
